# Phytohormone action > abscisic acid > perception and signalling > receptor activities > plasma membrane-localized receptor (GTG)

Organism: Lolium perenne
Source: MapMan bin assignment (PLAZA 5.0)

Genes assigned to this bin (1):
- V3.Lp_chr2_0G20542

Identifier: 11.1.2.1.4
Parent bin: Phytohormone action > abscisic acid > perception and signalling > receptor activities
